D-Amino acid metabolism - Thauera humireducens Piv1
KEGG pathway thau00470
Organism: Thauera humireducens Piv1 (Prokaryotes > Bacteria > Betaproteobacteria > Thauera)
Genes are placed on KEGG's reference pathway by orthology. The organism may not use every step.
Class: Metabolism > Metabolism of other amino acids

Reactions
- D-Ornithine <=> 5-Amino-2-oxopentanoic acid. D-Ornithine + 2-Oxo acid <=> 5-Amino-2-oxopentanoic acid + D-Amino acid (R02459, EC 2.6.1.21). Catalysed by D-alanine transaminase: C4PIVTH_1434.
- D-Arginine <=> 5-Guanidino-2-oxopentanoate. D-Arginine + 2-Oxo acid <=> 5-Guanidino-2-oxopentanoate + D-Amino acid (R02924, EC 2.6.1.21). Catalysed by D-alanine transaminase: C4PIVTH_1434.
- L-Arginine <=> D-Arginine (R00567, EC 5.1.1.10). Catalysed by amino-acid racemase: ygeA (C4PIVTH_4392).
- L-Alanine <=> D-Alanine (R00401, EC 5.1.1.1). Catalysed by alanine racemase: dadX (C4PIVTH_1213).
- D-Alanine <=> Pyruvate. D-Alanine + 2-Oxoglutarate <=> Pyruvate + D-Glutamate (R01148, EC 2.6.1.21). Catalysed by D-alanine transaminase: C4PIVTH_1434.
- D-Alanine => D-Alanyl-D-alanine. ATP + 2 D-Alanine <=> ADP + Orthophosphate + D-Alanyl-D-alanine (R01150, EC 6.3.2.4). Catalysed by D-alanine-D-alanine ligase: ddlB (C4PIVTH_0500).
- D-Alanine <=> Pyruvate. D-Amino acid + Pyruvate <=> 2-Oxo acid + D-Alanine (R01344, EC 2.6.1.21). Catalysed by D-alanine transaminase: C4PIVTH_1434.
- L-Glutamine <=> D-Glutamine (R00579, EC 5.1.1.10). Catalysed by amino-acid racemase: ygeA.
- D-Glutamate => UDP-N-acetylmuramoyl-L-alanyl-D-glutamate. ATP + UDP-N-acetylmuramoyl-L-alanine + D-Glutamate <=> ADP + Orthophosphate + UDP-N-acetylmuramoyl-L-alanyl-D-glutamate (R02783, EC 6.3.2.9). Catalysed by UDP-N-acetylmuramoylalanine--D-glutamate ligase: murD (C4PIVTH_0504).
- L-Glutamate <=> D-Glutamate (R00260, EC 5.1.1.3). Catalysed by glutamate racemase: murI (C4PIVTH_0324).
- L-Serine <=> D-Serine (R00589, EC 5.1.1.10). Catalysed by amino-acid racemase: ygeA.
- L-Ornithine <=> D-Ornithine (R00672, EC 5.1.1.10). Catalysed by amino-acid racemase: ygeA.
- D-Phenylalanine => Phenylpyruvate. D-Phenylalanine + H2O + Quinone <=> Phenylpyruvate + Ammonia + Hydroquinone (R01374, EC 1.4.5.1). Catalysed by D-amino-acid dehydrogenase: dadA (C4PIVTH_0403), dadA (C4PIVTH_1212).
- D-Phenylalanine <=> Phenylpyruvate. D-Phenylalanine + 2-Oxoglutarate <=> Phenylpyruvate + D-Glutamate (R01582, EC 2.6.1.21). Catalysed by D-alanine transaminase: C4PIVTH_1434.
- L-Cysteine <=> D-Cysteine (R00903, EC 5.1.1.10). Catalysed by amino-acid racemase: ygeA.
- LL-2,6-Diaminoheptanedioate <=> meso-2,6-Diaminoheptanedioate (R02735, EC 5.1.1.7). Catalysed by diaminopimelate epimerase: dapF (C4PIVTH_1558).
- meso-2,6-Diaminoheptanedioate => L-Lysine. meso-2,6-Diaminoheptanedioate <=> L-Lysine + CO2 (R00451, EC 4.1.1.20). Catalysed by diaminopimelate decarboxylase: lysA (C4PIVTH_0725), C4PIVTH_2092.
- L-Lysine <=> D-Lysine (R00460, EC 5.1.1.10). Catalysed by amino-acid racemase: ygeA.
- D-Lysine => 6-Amino-2-oxohexanoate. D-Lysine + 2-Oxo acid <=> 6-Amino-2-oxohexanoate + D-Amino acid (R02851, EC 2.6.1.21). Catalysed by D-alanine transaminase: C4PIVTH_1434.
